A KEGG organism pathway
Organism: Allorhizobium ampelinum (Prokaryotes > Bacteria > Alphaproteobacteria > Allorhizobium)
Derived from the reference map by orthology, which does not show that the pathway is active here.

## Reactions
* L-Aspartate => 4-Phospho-L-aspartate. ATP + L-Aspartate <=> ADP + 4-Phospho-L-aspartate (R00480, EC 2.7.2.4). Catalysed by aspartate kinase: lysC (Avi_3957).
* Sulfate => Adenylyl sulfate. ATP + Sulfate <=> Diphosphate + Adenylyl sulfate (R00529, EC 2.7.7.4). Catalysed by bifunctional enzyme CysN/CysC: cysN (Avi_9629); sulfate adenylyltransferase subunit 1: cysN (Avi_1122); sulfate adenylyltransferase subunit 2: cysD (Avi_1120), Avi_9630.
* Pyruvate + L-Aspartate 4-semialdehyde => (2S,4S)-4-Hydroxy-2,3,4,5-tetrahydrodipicolinate. L-Aspartate 4-semialdehyde + Pyruvate <=> (2S,4S)-4-Hydroxy-2,3,4,5-tetrahydrodipicolinate + H2O (R10147, EC 4.3.3.7). Catalysed by 4-hydroxy-tetrahydrodipicolinate synthase: dapA (Avi_7258), dapA (Avi_5823), dapA (Avi_0071), dapA (Avi_5193), dapA (Avi_1432).
* (2S,4S)-4-Hydroxy-2,3,4,5-tetrahydrodipicolinate => 2,3,4,5-Tetrahydrodipicolinate. 2,3,4,5-Tetrahydrodipicolinate + NAD+ + H2O <=> (2S,4S)-4-Hydroxy-2,3,4,5-tetrahydrodipicolinate + NADH + H+ (R04198, EC 1.17.1.8). Catalysed by 4-hydroxy-tetrahydrodipicolinate reductase: dapB (Avi_0237).
* (2S,4S)-4-Hydroxy-2,3,4,5-tetrahydrodipicolinate => 2,3,4,5-Tetrahydrodipicolinate. 2,3,4,5-Tetrahydrodipicolinate + NADP+ + H2O <=> (2S,4S)-4-Hydroxy-2,3,4,5-tetrahydrodipicolinate + NADPH + H+ (R04199, EC 1.17.1.8). Catalysed by 4-hydroxy-tetrahydrodipicolinate reductase: dapB.

## Other genes on the map
* asd (Avi_4363): aspartate-semialdehyde dehydrogenase [K00133; EC 1.2.1.11]

The pathway described above: Monobactam biosynthesis - Allorhizobium ampelinum
KEGG pathway avi00261
Class: Metabolism > Biosynthesis of other secondary metabolites

Monobactams are beta-lactam antibiotics containing a monocyclic beta-lactam nucleus, which is structurally different from penicillin and cephalosporin core structures with another fused ring. This diagram shows biosynthesis of nocardicin A, a naturally occurring monobactam, via the pentapeptide formed by condensation of L-4-hydroxyphenylglycine (L-pHPG), L-arginine and L-serine. Other naturally occurring monobactams are also shown but the biosynthetic pathway is not yet fully characterized. Sulfazecin and other 3-aminomonobactamic acid derivatives are derived from serine or threonine, and tabtoxinine-beta-lactam is a phytotoxin. Aztreonam, a synthetic monobactam originally isolated as SQ 26,180 from Chromobacterium violaceum, is the first clinically used monobactam.
